Reproductive structure development

Organism: Oryza brachyantha
Source: Plant Reactome R-OBR-9031669; GO: reproductive structure development (GO:0048608)

Inferred computationally, by protein orthology, from the curated rice pathway; names of forms and residue numbers follow that pathway's proteins.

Parent pathway: Growth and developmental processes
Contains the pathways:
- Reproductive meristem phase change
- Flower development
- Inflorescence development
- Anther and pollen development
- Seed development

Genes (sub-pathways included) (144): LOC102699936, LOC102700316, LOC102700795, LOC102700895, LOC102701234, LOC102702503, LOC102702855, LOC102703436, LOC102703441, LOC102703771, LOC102703866, LOC102705067, LOC102705162, LOC102705625, LOC102706364, LOC102706447, LOC102706778, LOC102706854, LOC102707041, LOC102707707, LOC102709418, LOC102709480, LOC102709569, LOC102709745, LOC102709835, LOC102709849, LOC102710991, LOC102711104, LOC102711348, LOC102711693, LOC102711985, LOC102712170, LOC102712282, LOC102712734, LOC102713175, LOC102713416, LOC102713531, LOC102714453, LOC102714462, LOC102714725, LOC102715643, LOC102716180, LOC102716250, LOC102716663, LOC102716816, LOC102717122, LOC102717353, LOC102717580, LOC102717718, LOC102718549, LOC102718771, LOC102719262, LOC102719522, LOC102719800, LOC102720466, LOC102720654, LOC102721016, LOC102721122, LOC102721290, LOC102721294, LOC102721427, LOC102721461, LOC102722319, LOC102722666, OB01G15690, OB01G16550, OB01G16760, OB01G21800, OB01G30730, OB01G32850, OB01G35190, OB01G35470, OB01G37620, OB01G40150, OB02G11420, OB02G13440, OB02G17100, OB02G26660, OB02G30990, OB02G35150, OB02G39190, OB02G39280, OB02G40960, OB02G44040, OB03G12630, OB03G14030, OB03G15110, OB03G16510, OB03G24740, OB03G30090, OB03G34660, OB03G36380, OB03G39940, OB03G40200, OB03G40320, OB03G41490, OB03G45870, OB03G46470, OB04G36050, OB04G37650, OB05G13370, OB05G16140, OB05G23280, OB05G30280, OB05G33320, OB05G34360, OB06G11610, OB06G11980, OB06G13760, OB06G14100, OB06G17950, OB06G19770, OB06G21220, OB06G21650, OB07G16010, OB07G16320, OB07G21420, OB07G22430, OB07G30960, OB08G10470, OB08G10790, OB08G13350, OB08G13450, OB08G15430, OB08G20190, OB08G24350, OB08G26280, OB08G26920, OB08G27630, OB08G28320, OB09G12790, OB09G21350, OB09G24570, OB10G13530, OB10G20590, OB10G24410, OB11G10760, OB11G11950, OB11G15530, OB12G11030, OB12G15620, OB12G20020, OB12G21680, OB12G25910